# miR-33 (seed UGCAUUG)

Organism: Pan troglodytes
Source: TargetScanHuman 8.0
Method: default predictions from seed matches in 3' UTRs; a lower score predicts stronger repression; sites lie in this species' sequence aligned to the human 3' UTR, and genes are matched by the human symbol

Members: ptr-miR-33a GUGCAUUGUAGUUGCAUUG; ptr-miR-33b GUGCAUUGCUGUUGCAUUGC

Cumulative weighted context++ score -0.4 or lower (10):
- UBE2V2 (ubiquitin conjugating enzyme E2 V2)
- EN2 (engrailed homeobox 2)
- CROT (carnitine O-octanoyltransferase)
- CCNYL1 (cyclin Y like 1)
- HMGA2 (high mobility group AT-hook 2)
- SIRT6 (sirtuin 6)
- SLC25A25 (solute carrier family 25 member 25)
- YWHAH (tyrosine 3-monooxygenase/tryptophan 5-monooxygenase activation protein eta)
- NPC1 (NPC intracellular cholesterol transporter 1)
- ANO4 (anoctamin 4)

Score from -0.4 to -0.2 (60):
- ABCA1 (ATP binding cassette subfamily A member 1)
- ABHD2 (abhydrolase domain containing 2, acylglycerol lipase)
- AL354993.1
- ANKAR (ankyrin and armadillo repeat containing)
- ANKRD44 (ankyrin repeat domain 44)
- ANO8 (anoctamin 8)
- APPBP2 (amyloid beta precursor protein binding protein 2)
- BACH1 (BTB domain and CNC homolog 1)
- BEND6 (BEN domain containing 6)
- BRD10 (bromodomain containing 10)
- CDK6 (cyclin dependent kinase 6)
- CPSF2 (cleavage and polyadenylation specific factor 2)
- CSMD1 (CUB and Sushi multiple domains 1)
- DCUN1D5 (defective in cullin neddylation 1 domain containing 5)
- DDX5 (DEAD-box helicase 5)
- DEPTOR (DEP domain containing MTOR interacting protein)
- EBAG9 (estrogen receptor binding site associated antigen 9)
- EEF1A1 (eukaryotic translation elongation factor 1 alpha 1)
- EGFLAM (EGF like, fibronectin type III and laminin G domains)
- EIF5A2 (eukaryotic translation initiation factor 5A2)
- ESCO1 (establishment of sister chromatid cohesion N-acetyltransferase 1)
- FAM222B (family with sequence similarity 222 member B)
- GAS1 (growth arrest specific 1)
- GLCCI1 (glucocorticoid induced 1)
- GPR135 (G protein-coupled receptor 135)
- GPR88 (G protein-coupled receptor 88)
- GRIK2 (glutamate ionotropic receptor kainate type subunit 2)
- HADHB (hydroxyacyl-CoA dehydrogenase trifunctional multienzyme complex subunit beta)
- IQSEC2 (IQ motif and Sec7 domain ArfGEF 2)
- ITGBL1 (integrin subunit beta like 1)
- LDHA (lactate dehydrogenase A)
- MAP3K7 (mitogen-activated protein kinase kinase kinase 7)
- MAPK8 (mitogen-activated protein kinase 8)
- MCFD2 (multiple coagulation factor deficiency 2, ER cargo receptor complex subunit)
- MMP16 (matrix metallopeptidase 16)
- NRXN1 (neurexin 1)
- NSF (N-ethylmaleimide sensitive factor, vesicle fusing ATPase)
- PIM1 (Pim-1 proto-oncogene, serine/threonine kinase)
- PLN (phospholamban)
- RAP2A (RAP2A, member of RAS oncogene family)
- RCAN1 (regulator of calcineurin 1)
- RGMA (repulsive guidance molecule BMP co-receptor a)
- RNF128 (ring finger protein 128)
- RORA (RAR related orphan receptor A)
- RP11-113D6.10
- SALL1 (spalt like transcription factor 1)
- SELENOT (selenoprotein T)
- SLC17A6 (solute carrier family 17 member 6)
- SNAI2 (snail family transcriptional repressor 2)
- SPAST (spastin)
- SREK1 (splicing regulatory glutamic acid and lysine rich protein 1)
- TM9SF3 (transmembrane 9 superfamily member 3)
- TMEM59 (transmembrane protein 59)
- TMEM86A (transmembrane protein 86A)
- TTC28 (tetratricopeptide repeat domain 28)
- UNC79 (unc-79 homolog, NALCN channel complex subunit)
- ZC3H12C (zinc finger CCCH-type containing 12C)
- ZFP36L1 (ZFP36 ring finger protein like 1)
- ZNF281 (zinc finger protein 281)
- ZNF804B (zinc finger protein 804B)

Score weaker than -0.2, or not scored (460):
ABCB11, ABCB5, ABHD13, ABI2, ABR, AC007405.2, AC012215.1, ADAMTS3, ADCYAP1, ADD1, ADD3, ADGB, ADGRB3, ADO, ADRA2A, AFF3, AGMAT, AHCYL1, AKAP12, ALKBH1, ALPK3, ALX4, ANK3, AP5M1, ARID5B,
ARK2C, ARK2N, ASXL2, ATP1B1, ATP8A1, ATP8B1, ATXN7L1, AXL, BACH2, BAG2, BCL11B, BLOC1S5, BMP3, BRWD3, BTBD2, BTBD3, C2orf69, C8orf86, CACNA1C, CACNA1D, CACNA1E, CADM2, CALML4, CALN1, CAMK2G,
CAMK2N1, CAMK4, CAPZB, CASC3, CCDC85A, CCNY, CD302, CDC42BPA, CDH6, CDK16, CDK8, CDR2L, CDYL2, CELF2, CEND1, CERK, CHD1, CHN2, CLGN, CLPX, CNNM1, CNOT2, CNTN4, COLCA1, CPEB2,
CPEB3, CPEB4, CRACDL, CREBBP, CREBRF, CREBZF, CRK, CRTAM, CS, CSNK1D, CSRNP3, CTBP2, CTDSPL2, CTTNBP2, CYB5R4, DAB2IP, DACH1, DCAF8, DCP1A, DCUN1D1, DDX3X, DENND5B, DESI1, DGKH, DKK1,
DLGAP2, DNAJB5, DNAJC15, DPP10, DST, DUSP6, EBF1, EDNRB, EHD4, EIF2S2, ENC1, EPC2, EPHA4, EPHA8, ERBIN, ERC1, ESRRG, EVI5, FAM81A, FBXO34, FGF12, FGF14, FHIP1A, FOXP1, FRS2,
FST, FTO, FYN, GABRA4, GABRB2, GALNT10, GBX2, GDI2, GDNF, GHR, GIGYF1, GPCPD1, GPR37, GRID2, GRIN3A, GRM8, GSE1, HAS2, HAS3, HCN1, HECW1, HIPK1, HIPK2, HMGCR, HMGN1,
HMX3, HNRNPA2B1, HNRNPA3, HOXC13, HOXD10, HS3ST4, HSPA8, HUNK, HYCC2, IMPA2, IRS2, ISOC2, KAT6B, KCNC3, KCND3, KCNJ1, KCNJ13, KCNK1, KCNK15, KCNS2, KCTD1, KCTD16, KCTD8, KHDC4, KIAA0087,
KIAA1549L, KIF1B, KLF7, KLHL15, KMT2D, KMT2E, KPNA3, KPNA4, LAMC1, LARP4B, LDLRAD4, LHX6, LIN28A, LINGO1, LPPR4, LRATD1, LRRC4, LRRC4C, LUC7L3, LY75-CD302, MACROD2, MAP3K1, MAP3K3, MAP4K4, MAPK6,
MBOAT2, MDGA2, MDM4, MEIS1, MEIS2, METTL9, MINAR1, MLLT3, MLXIP, MORF4L1, MRPL49, MRPS25, MRS2, MSRB3, MT1A, MTDH, MTF1, MTHFD2, MYPN, MYT1L, NAA15, NAA30, NAALADL2, NAP1L4, NAV3,
NCKAP1, NCOA1, NCOA2, NCOA3, NDNF, NDUFB9, NEUROG2, NFIA, NFIX, NFYB, NHLH2, NIPAL4, NLGN1, NOVA1, NPAT, NR4A2, NRIP1, NTN1, NUFIP2, NUTF2, OAF, ONECUT2, ONECUT3, OXSR1, PACSIN1,
PALM2AKAP2, PANK3, PAPOLA, PAPOLG, PAQR3, PCDH10, PCDH18, PCDH7, PCDHA1, PCDHA10, PCDHA11, PCDHA12, PCDHA13, PCDHA2, PCDHA3, PCDHA4, PCDHA5, PCDHA6, PCDHA7, PCDHA8, PCDHA9, PCDHAC1, PCDHAC2, PCNX1, PDE3A,
PDE3B, PDE4D, PDE7A, PDE8A, PDGFRA, PDIK1L, PDPK1, PDPN, PDZD8, PFN2, PIK3R3, PIP4K2C, PJA2, PLD5, PLEKHA8, PLEKHM3, PNMA2, POFUT2, PPL, PPP1R9A, PPP4R1L, PPP6C, PPTC7, PRICKLE2, PRKAA1,
PSME3, PSMG1, PTBP3, PTGFRN, PURB, QKI, RAB30, RAB41, RASA1, RASEF, RASSF8, RBM33, RBPMS2, RECK, REEP1, REEP3, RERG, RFX3, RFX7, RGS17, RIC1, RIMBP2, RIMS2, RLIM, RMND5A,
RND2, RNF115, RNF180, RNF19B, ROBO2, ROCK1, RORB, RP11-315D16.2, RPGRIP1L, RUNX1T1, S1PR1, SAMD4A, SAMD8, SATB2, SBNO1, SCIN, SCN10A, SCN1A, SCN8A, SDC3, SEC24C, SEL1L3, SEMA3A, SEMA7A, SEPTIN7,
SESTD1, SETD7, SETD9, SGCD, SGIP1, SH2B3, SH3KBP1, SHANK2, SHISA5, SHISA7, SIK1, SIM2, SKI, SKP1, SLC12A5, SLC16A7, SLC24A4, SLC30A4, SLC35E1, SLC6A5, SLITRK3, SLU7, SMAD7, SMARCA5, SMG1,
SNRK, SNTB2, SNX9, SOCS5, SPIN1, SPPL3, SREBF1, SRGAP1, ST18, ST3GAL2, ST3GAL6, ST8SIA3, STAU2, STRBP, STRN, STS, STXBP5, STYX, SYDE2, SYNCRIP, SYT11, SYT14, TANC2, TARDBP, TBC1D12,
TBC1D15, TBCEL, TBX15, TCF4, TENT5C, TERF2, TES, TET2, TFCP2L1, TFDP2, THAP1, TIMM9, TMED5, TMED7, TMEM200B, TMEM260, TMEM65, TNRC6C, TNS4, TOGARAM1, TPM3, TRAF3, TRAM2, TRIM6, TRPC4,
TRPM3, TRPS1, TSC22D2, TSHZ2, TSPAN9, TTBK2, TULP4, TWIST1, UBA2, UBN2, UBR5, UNC5D, UNK, USP32, USP46, USP6, VCAN, VCL, WDFY3, WDR47, WNT10B, XBP1, YTHDF3, ZBTB46, ZCCHC14,
ZDHHC3, ZFHX4, ZFPM2, ZMIZ1, ZNF207, ZNF24, ZNF324, ZNF385B, ZNF496, ZSWIM6
